Disease: NESCAV syndrome
Species: Mus musculus
Database: Rat Genome Database disease ontology annotations
Description: An autosomal dominant intellectual developmental disorder that has material basis in an autosomal dominant mutation of the KIF1A gene on chromosome 2q37.3.
Identifier: DOID:0070039
Synonyms: autosomal dominant intellectual disability 9; autosomal dominant mental retardation 9; autosomal dominant non-syndromic intellectual disability 9; MRD9; NESCAVS; neurodegeneration and spasticity with or without cerebellar atrophy or cortical visual impairment
Parent terms: is a autosomal dominant intellectual developmental disorder
Evidence codes: ISO sequence orthology

Genes annotated directly (2):
- Kif1a (kinesin family member 1A): ISO from OMIM; ISO from ClinVar PMID:16199547
- Polr1a (polymerase (RNA) I polypeptide A): ISO from ClinVar PMID:25741868
